Galactose metabolism in Desulfobacter postgatei 2ac9

Class: Carbohydrate metabolism. Proteins placed by automatic annotation (unreviewed entries).

Member: UDP-glucose 4-epimerase (EC 5.1.3.2). Genes: DespoDRAFT_01707 (I5B2B3)
  UDP-alpha-D-glucose = UDP-alpha-D-galactose [RHEA:22168]
